Organism: Rattus norvegicus (translated from human by orthology)
Evidence: text mining, prediction, high-throughput screens or automatic expansion of pathway diagrams; not curated as such by hand

Text-mined or predicted regulation:
- Transcription factors without a cited paper, each regulates transcription of [this gene product]: A0A8I5ZMQ8, E2f4, Mitf, Tfap2c [PAZAR, DoRothEA confidence D]; Nr2c2 [JASPAR, ReMap, DoRothEA confidence C]

Target: Naa50
Identifier: A0A8I5ZQ10